Organism: Pectobacterium atrosepticum SCRI1043. Proteins placed by automatic annotation (unreviewed entries).

Sub-pathway: L-cysteine from L-serine
Step 1 of 2: serine O-acetyltransferase (EC 2.3.1.30). Genes: cysE (ECA0174, Q6DAS9)
  L-serine + acetyl-CoA = O-acetyl-L-serine + CoA [RHEA:24560]
Step 2 of 2: cysteine synthase (EC 2.5.1.47). Genes: cysK (ECA0894, Q6D8S8), cysM (ECA0886, Q6D8T6)
  O-acetyl-L-serine + hydrogen sulfide = L-cysteine + acetate [RHEA:14829]

Pathway: L-cysteine biosynthesis (amino-acid biosynthesis) in Pectobacterium atrosepticum SCRI1043.
